RNA biosynthesis > RNA polymerase II-dependent transcription > RNA polymerase-II phosphorylation/dephosphorylation > CTDK-I protein kinase complex
Oryza sativa ssp. japonica, MapMan bin assignment (PLAZA 5.0)

Identifier: 15.3.2.1
Parent bin: RNA biosynthesis > RNA polymerase II-dependent transcription > RNA polymerase-II phosphorylation/dephosphorylation
Child terms with annotated genes: RNA biosynthesis > RNA polymerase II-dependent transcription > RNA polymerase-II phosphorylation/dephosphorylation > CTDK-I protein kinase complex > catalytic component CDKC-1/CTK1 (3); RNA biosynthesis > RNA polymerase II-dependent transcription > RNA polymerase-II phosphorylation/dephosphorylation > CTDK-I protein kinase complex > T-class cyclin regulatory component (2)

RNA biosynthesis > RNA polymerase II-dependent transcription > RNA polymerase-II phosphorylation/dephosphorylation > CTDK-I protein kinase complex > catalytic component CDKC-1/CTK1 (3):
- LOC4325385 (ribosomal RNA-processing protein 12)
- LOC9268645 (cyclin-dependent kinase C-3)
- LOC4338674 (cyclin-dependent kinase C-1-like)

RNA biosynthesis > RNA polymerase II-dependent transcription > RNA polymerase-II phosphorylation/dephosphorylation > CTDK-I protein kinase complex > T-class cyclin regulatory component (2):
- LOC4349827 (cyclin-T1-3-like)
- LOC4352229 (cyclin-T1-4-like)
